One subsystem of EMBL GEMs Verminephrobacter aporrectodeae subsp tuberculatae At4, a genome-scale metabolic model of Verminephrobacter aporrectodeae subsp tuberculatae At4: 7 reactions and 3 genes.
The model file names no subsystems; reactions are grouped by the subsystem or pathway that their identifiers have in BiGG, VMH, KEGG or MetaCyc, so a group may be only a fragment of its pathway.

- FADH2 + O2 + 4-Hydroxyphenylacetate → FAD + H2O + 3-4-Dihydroxyphenylacetate in the cytosol. 4 hydroxyphenylacetate 3 monooxygenase FADH2 (EC 1.14.14.9), no gene assigned.
- O2 + 3-4-Dihydroxyphenylacetate → H+ + 2-Hydroxy-5-carboxymethylmuconate-Semialdehyde in the cytosol. 3 4 dihydroxyphenylacetate 2 3 dioxygenase (EC 1.13.11.15), no gene assigned.
- H2O + NAD+ + 2-Hydroxy-5-carboxymethylmuconate-Semialdehyde → 2 H+ + NADH + 5-Carboxymethyl-2-hydroxymuconate in the cytosol. 4 carboxy 2 hydroxymuconate 6 semialdehyde dehydrogenase (EC 1.2.1.60), encoded by WP_081479706.1.
- 5-Carboxymethyl-2-hydroxymuconate → 5-Carboxy-2-oxohept-3-enedioate in the cytosol. 5 carboxymethyl 2 hydroxymuconate delta isomerase (EC 5.3.3.10), no gene assigned.
- H+ + 5-Carboxy-2-oxohept-3-enedioate → CO2 + 2-Hydroxyhepta-2-4-dienedioate in the cytosol. 5 carboxy 2 oxohept 3 enedioate decarboxylation, encoded by WP_010100090.1 or WP_010100836.1.
- H2O + 2-Hydroxyhepta-2-4-dienedioate → 4-Hydroxy-2-ketopimelate in the cytosol. 2hh24dd hydratase, no gene assigned.
- 4-Hydroxy-2-ketopimelate → Pyruvate + Succinic semialdehyde in the cytosol. 4h2kpi Lyase (EC 4.1.2.52), no gene assigned.

Subsystem: 4 hydroxyphenylacetate catabolism